A KEGG organism pathway
Organism: Celeribacter indicus (Prokaryotes > Bacteria > Alphaproteobacteria > Celeribacter)
Genes are placed on KEGG's reference pathway by orthology. The organism may not use every step.

## Reaction sequence 1
Step 1: alpha-D-Glucose => alpha-D-Glucose 6-phosphate. ATP + alpha-D-Glucose <=> ADP + alpha-D-Glucose 6-phosphate (R01786, EC 2.7.1.2). Catalysed by glucokinase: P73_2187.
Step 2: alpha-D-Glucose 6-phosphate <=> D-Fructose 6-phosphate (R13199, EC 5.3.1.9). Catalysed by glucose-6-phosphate isomerase: pgi (P73_2527).
Step 3: D-Fructose 6-phosphate => D-Fructose 1,6-bisphosphate. ATP + D-Fructose 6-phosphate <=> ADP + D-Fructose 1,6-bisphosphate (R00756, EC 2.7.1.11). Catalysed by 6-phosphofructokinase 2: P73_3598.
Step 4: D-Fructose 1,6-bisphosphate <=> Glycerone phosphate + D-Glyceraldehyde 3-phosphate (R01068, EC 4.1.2.13). Catalysed by fructose-bisphosphate aldolase, class I: P73_1707.
Step 5: Glycerone phosphate <=> D-Glyceraldehyde 3-phosphate. D-Glyceraldehyde 3-phosphate <=> Glycerone phosphate (R01015, EC 5.3.1.1). Catalysed by triosephosphate isomerase (TIM): P73_2926.
Step 6: D-Glyceraldehyde 3-phosphate <=> 3-Phospho-D-glyceroyl phosphate. D-Glyceraldehyde 3-phosphate + Orthophosphate + NAD+ <=> 3-Phospho-D-glyceroyl phosphate + NADH + H+ (R01061, EC 1.2.1.12). Catalysed by glyceraldehyde 3-phosphate dehydrogenase (phosphorylating): P73_1563, P73_1565.
Step 7: 3-Phospho-D-glyceroyl phosphate <=> 3-Phospho-D-glycerate. ATP + 3-Phospho-D-glycerate <=> ADP + 3-Phospho-D-glyceroyl phosphate (R01512, EC 2.7.2.3). Catalysed by phosphoglycerate kinase: pgk (P73_1708).
Step 8: 3-Phospho-D-glycerate <=> 2-Phospho-D-glycerate. 2-Phospho-D-glycerate <=> 3-Phospho-D-glycerate (R01518, EC 5.4.2.12). Catalysed by 2,3-bisphosphoglycerate-independent phosphoglycerate mutase: P73_0058.
Step 9: 2-Phospho-D-glycerate <=> Phosphoenolpyruvate. 2-Phospho-D-glycerate <=> Phosphoenolpyruvate + H2O (R00658, EC 4.2.1.11). Catalysed by enolase 1/2/3: eno (P73_1718).
Step 10: Phosphoenolpyruvate => Pyruvate. ATP + Pyruvate <=> ADP + Phosphoenolpyruvate (R00200, EC 2.7.1.40). Catalysed by pyruvate kinase: P73_2920, P73_4235.

## Reaction sequence 2
Step 1: Oxaloacetate => Phosphoenolpyruvate. ATP + Oxaloacetate <=> ADP + Phosphoenolpyruvate + CO2 (R00341, EC 4.1.1.49). Catalysed by phosphoenolpyruvate carboxykinase (ATP): P73_0614.
Step 2: Phosphoenolpyruvate <=> 2-Phospho-D-glycerate. Reaction R00658 (eno), as in step 9 of reaction sequence 1.
Step 3: 2-Phospho-D-glycerate <=> 3-Phospho-D-glycerate. Reaction R01518 (P73_0058), as in step 8 of reaction sequence 1.
Step 4: 3-Phospho-D-glycerate <=> 3-Phospho-D-glyceroyl phosphate. Reaction R01512 (pgk), as in step 7 of reaction sequence 1.
Step 5: 3-Phospho-D-glyceroyl phosphate <=> D-Glyceraldehyde 3-phosphate. Reaction R01061 (P73_1563, P73_1565), as in step 6 of reaction sequence 1.
Step 6: D-Glyceraldehyde 3-phosphate <=> Glycerone phosphate. Reaction R01015 (P73_2926), as in step 5 of reaction sequence 1.
Step 7: Glycerone phosphate + D-Glyceraldehyde 3-phosphate <=> D-Fructose 1,6-bisphosphate. Reaction R01068 (P73_1707), as in step 4 of reaction sequence 1.
Step 8: D-Fructose 1,6-bisphosphate => D-Fructose 6-phosphate. D-Fructose 1,6-bisphosphate + H2O <=> D-Fructose 6-phosphate + Orthophosphate (R00762, EC 3.1.3.11). Catalysed by fructose-1,6-bisphosphatase II / sedoheptulose-1,7-bisphosphatase: glpX (P73_3322).

## Reaction sequence 3
Step 1: Pyruvate + Thiamin diphosphate => 2-(alpha-Hydroxyethyl)thiamine diphosphate. Pyruvate + Thiamin diphosphate <=> 2-(alpha-Hydroxyethyl)thiamine diphosphate + CO2 (R00014, EC 1.2.4.1). Catalysed by pyruvate dehydrogenase E1 component subunit alpha: P73_1704; pyruvate dehydrogenase E1 component subunit beta: P73_1703.
Step 2: 2-(alpha-Hydroxyethyl)thiamine diphosphate + Enzyme N6-(lipoyl)lysine <=> [Dihydrolipoyllysine-residue acetyltransferase] S-acetyldihydrolipoyllysine + Thiamin diphosphate (R03270, EC 1.2.4.1). Catalysed by pyruvate dehydrogenase E1 component subunit alpha: P73_1704; pyruvate dehydrogenase E1 component subunit beta: P73_1703.
Step 3: [Dihydrolipoyllysine-residue acetyltransferase] S-acetyldihydrolipoyllysine <=> Acetyl-CoA + Enzyme N6-(dihydrolipoyl)lysine. Acetyl-CoA + Enzyme N6-(dihydrolipoyl)lysine <=> CoA + [Dihydrolipoyllysine-residue acetyltransferase] S-acetyldihydrolipoyllysine (R02569, EC 2.3.1.12). Catalysed by pyruvate dehydrogenase E2 component (dihydrolipoyllysine-residue acetyltransferase): P73_1702.
* Alternative to steps 1-3: Pyruvate => Acetyl-CoA. Pyruvate + CoA + NAD+ <=> Acetyl-CoA + CO2 + NADH + H+ (R00209, EC 1.2.1.104). Catalysed by pyruvate dehydrogenase E1 component subunit alpha: P73_1704; pyruvate dehydrogenase E1 component subunit beta: P73_1703; dihydrolipoyl dehydrogenase: P73_3879, P73_1614; pyruvate dehydrogenase E2 component (dihydrolipoyllysine-residue acetyltransferase): P73_1702.
Step 4: Enzyme N6-(dihydrolipoyl)lysine <=> Enzyme N6-(lipoyl)lysine. Enzyme N6-(dihydrolipoyl)lysine + NAD+ <=> Enzyme N6-(lipoyl)lysine + NADH + H+ (R07618, EC 1.8.1.4). Catalysed by dihydrolipoyl dehydrogenase: P73_3879, P73_1614.

## Further reactions
* alpha-D-Glucose <=> beta-D-Glucose (R01602, EC 5.1.3.3). Catalysed by aldose 1-epimerase: P73_3908.
* beta-D-Glucose => beta-D-Glucose 6-phosphate. ATP + beta-D-Glucose <=> ADP + beta-D-Glucose 6-phosphate (R01600, EC 2.7.1.2). Catalysed by glucokinase: P73_2187.
* alpha-D-Glucose 6-phosphate <=> beta-D-Glucose 6-phosphate (R02739, EC 5.3.1.9). Catalysed by glucose-6-phosphate isomerase: pgi.
* alpha-D-Glucose 6-phosphate <=> beta-D-Fructose 6-phosphate (R02740, EC 5.3.1.9). Catalysed by glucose-6-phosphate isomerase: pgi.
* Pyruvate <=> Phosphoenolpyruvate. ATP + Pyruvate + H2O <=> AMP + Phosphoenolpyruvate + Orthophosphate (R00199, EC 2.7.9.2). Catalysed by pyruvate, water dikinase: P73_0468.
* Pyruvate <=> Phosphoenolpyruvate. ATP + Pyruvate + Orthophosphate <=> AMP + Phosphoenolpyruvate + Diphosphate (R00206, EC 2.7.9.1). Catalysed by pyruvate, orthophosphate dikinase: P73_3477.
* Acetyl-CoA => Acetate. ATP + Acetate + CoA <=> ADP + Acetyl-CoA + Orthophosphate (R00229, EC 6.2.1.13). Catalysed by acetate---CoA ligase (ADP-forming): P73_2011.
* Acetate => Acetyl-CoA. ATP + Acetate + CoA <=> AMP + Diphosphate + Acetyl-CoA (R00235, EC 6.2.1.1). Catalysed by acetyl-CoA synthetase: P73_3017, P73_3897.
* Acetaldehyde <=> Acetate. Acetaldehyde + NAD+ + H2O <=> Acetate + NADH + H+ (R00710, EC 1.2.1.3). Catalysed by aldehyde dehydrogenase (NAD+): P73_0792, P73_2557, P73_4493, P73_4467.
* Acetaldehyde <=> Acetate. Acetaldehyde + NADP+ + H2O <=> Acetate + NADPH + H+ (R00711, EC 1.2.1.-). Catalysed by aldehyde dehydrogenase: P73_4223.
* (S)-Lactate <=> Pyruvate. (S)-Lactate + NAD+ <=> Pyruvate + NADH + H+ (R00703, EC 1.1.1.27). Catalysed by L-lactate dehydrogenase: P73_3207.
* Ethanol <=> Acetaldehyde. Ethanol + NAD+ <=> Acetaldehyde + NADH + H+ (R00754, EC 1.1.1.1). Catalysed by S-(hydroxymethyl)glutathione dehydrogenase / alcohol dehydrogenase: P73_1550, P73_4466; alcohol dehydrogenase, propanol-preferring: P73_0470, P73_4376, P73_4455.
* D-Glucose 1-phosphate <=> alpha-D-Glucose 6-phosphate (R00959, EC 5.4.2.2). Catalysed by phosphoglucomutase: P73_3062.

The pathway described above: Glycolysis / Gluconeogenesis - Celeribacter indicus
KEGG pathway cid00010
Class: Metabolism > Carbohydrate metabolism

## Modules complete in this genome
* Glycolysis, core module involving three-carbon compounds (M00002)
* Gluconeogenesis, oxaloacetate => fructose-6P (M00003)
* Glycolysis (Embden-Meyerhof pathway), glucose => pyruvate (M00001)
* Pyruvate oxidation, pyruvate => acetyl-CoA (M00307)
